Auxiliary Activity family AA7

CAZy family.
Activities in Family: α-1,4-oligogalacturonide oxidase (EC 1.1.3.-); Chitooligosaccharide oxidase (EC 1.1.3.-); Glucooligosaccharide oxidase (EC 1.1.3.-); Xylooligosaccharide oxidase (EC 1.1.3.-); Cellooligosaccharide dehydrogenase (EC 1.1.99.-); Galacturonic acid/glucuronic acid dehydrogenase (EC 1.1.99.-); Cellobiose dehydrogenase (EC 1.1.99.18);
Note: The glucooligosaccharide oxidases (GOO) found in this family oxidize the reducing end glycosyl residues of oligosaccharides linked by alpha- or beta-1,4 bonds and glucose.

Characterized enzymes:
uronic acid dehydrogenase (AaAA7A; AALT_g11096), EC 1.1.99.- - Alternaria alternata Z7; GenBank OWY55739.1; UniProt A0A177D2A1; PDB 8S6G
uronic acid dehydrogenase (CsaAA7A; CSAL01_03828), EC 1.1.99.- - Colletotrichum salicis CBS 607.94; GenBank KXH31317.1; UniProt A0A135S6J2
uronic acid dehydrogenase (CshAA7A; Sord-3; CSHISOI_07803), EC 1.1.99.- - Colletotrichum shisoi PG-2018a; GenBank TQN67688.1; UniProt A0A5Q4BL63
chitooligosaccharide oxidase (FgChi7B), EC 1.1.3.- - Fusarium graminearum PH-1; GenBank CEF79461.1; UniProt A0A098DND1; PDB 6YJO
chitooligosaccharide oxidase (ChitO;FG10998;FGSG_10998), EC 1.1.3.- - Fusarium graminearum PH-1 ; NRRL 31084; GenBank EAA75324.1
cellooligosaccharide dehydrogenase / uronic acid dehydrogenase (FgCelDH7C; FGSG_08824), EC 1.1.99.-, 1.1.99.- - Fusarium graminearum PH-1 PH-1; NRRL 31084; GenBank XP_011319890.1; UniProt I1RWY4; PDB 6YJI
cellobiose dehydrogenase / uronic acid dehydrogenase (FgAA7D; FGRMN_1408), EC 1.1.99.18, 1.1.99.- - Fusarium graminum NRRL 20692; GenBank KAF5000801.1
carbohydrate oxidase / carbohydrate:acceptor oxidoreductase (CAOX;MnCO), EC 1.1.3.- - Microdochium nivale NN008551; GenBank CAI94231.1; UniProt I1SB12; PDB 3RJA, 3RJ8
oligogalacturonide oxidase 7A (PiAA7A; PITG_02928) (weak activity), EC 1.1.3.- - Phytophthora infestans T30-4; GenBank EEY64350.1; UniProt D0MXI7
oligogalacturonide oxidase 7B (PiAA7B; PITG_02930), EC 1.1.3.- - Phytophthora infestans T30-4; GenBank EEY64351.1; UniProt D0MXI8
oligogalacturonide oxidase 7C (PiAA7C; PITG_02935), EC 1.1.3.- - Phytophthora infestans T30-4; GenBank EEY64355.1; UniProt D0MXJ2
oligogalacturonide oxidase 7D (PiAA7D; PITG_06591), EC 1.1.3.- - Phytophthora infestans T30-4; GenBank EEY70032.1; UniProt D0N574
oligogalacturonide oxidase (PSAA7C; PHYSODRAFT_476693), EC 1.1.3.- - Phytophthora sojae P6497; GenBank EGZ29569.1; UniProt G4YQ65; PDB 9FFE
oligogalacturonide oxidase (PsAA7D; PHYSODRAFT_476079), EC 1.1.3.- - Phytophthora sojae P6497; GenBank EGZ29562.1; UniProt G4YQ58
oligogalacturonide oxidase (PsAA7B; PHYSODRAFT_252637), EC 1.1.3.- - Phytophthora sojae P6497; GenBank EGZ29571.1; UniProt G4YQ67
oligogalacturonide oxidase (PsAA7A; PHYSODRAFT_320903), EC 1.1.3.- - Phytophthora sojae P6497; GenBank EGZ27050.1; UniProt G4YI39
chitooligosaccharide oxidase (PbChi7A; OH76DRAFT_1388977), EC 1.1.3.- - Polyporus brumalis BRFM 1820; GenBank RDX44700.1; UniProt A0A371CWQ2
chitooligosaccharide oxidase (MoChi7A;MGG_09717), EC 1.1.3.- - Pyricularia oryzae 70-15; GenBank XP_003717634.1; UniProt G4NAH7
glucooligosaccharide oxidase (GOOX;SstAA7), EC 1.1.3.- - Sarocladium strictum CBS 346.70; GenBank AAS79317.1; UniProt D7PF15, Q6PW77; PDB 1ZR6, 2AXR, 3E0T, 3HSU
xylooligosaccharide oxidase (MYCTH_102971), EC 1.1.3.- - Thermothelomyces thermophilus ATCC 42464; GenBank AEO58513.1; UniProt G2QG48; PDB 5K8E, 5L6F, 5L6G